Protein homeostasis > ubiquitin-proteasome system > 26S proteasome > 20S core particle > beta-type components > component beta type-1
Oryza sativa ssp. japonica, MapMan bin assignment (PLAZA 5.0)

Identifier: 19.2.5.1.2.1
Parent bin: Protein homeostasis > ubiquitin-proteasome system > 26S proteasome > 20S core particle > beta-type components

Genes assigned to this bin (2):
- LOC4340065 (proteasome subunit beta type-6)
- LOC4330861 (proteasome subunit beta type-6)
